MapMan bin: Amino acid metabolism > biosynthesis > aspartate family > aspartate-derived amino acids > lysine
Species: Cucumis sativus L.
Database: MapMan bin assignment (PLAZA 5.0)
Identifier: 4.1.2.2.3
Parent bin: Amino acid metabolism > biosynthesis > aspartate family > aspartate-derived amino acids
Child terms with annotated genes: Amino acid metabolism > biosynthesis > aspartate family > aspartate-derived amino acids > lysine > hydroxy-tetrahydrodihydrodipicolinate synthase (1); Amino acid metabolism > biosynthesis > aspartate family > aspartate-derived amino acids > lysine > hydroxy-tetrahydrodihydrodipicolinate reductase (1); Amino acid metabolism > biosynthesis > aspartate family > aspartate-derived amino acids > lysine > LL-diaminopimelate aminotransferase (1); Amino acid metabolism > biosynthesis > aspartate family > aspartate-derived amino acids > lysine > diaminopimelate epimerase (1); Amino acid metabolism > biosynthesis > aspartate family > aspartate-derived amino acids > lysine > diaminopimelate decarboxylase (1)

Amino acid metabolism > biosynthesis > aspartate family > aspartate-derived amino acids > lysine > hydroxy-tetrahydrodihydrodipicolinate synthase (1):
CsaV3_3G009570

Amino acid metabolism > biosynthesis > aspartate family > aspartate-derived amino acids > lysine > hydroxy-tetrahydrodihydrodipicolinate reductase (1):
- CsaV3_7G021780

Amino acid metabolism > biosynthesis > aspartate family > aspartate-derived amino acids > lysine > LL-diaminopimelate aminotransferase (1):
CsaV3_4G014580

Amino acid metabolism > biosynthesis > aspartate family > aspartate-derived amino acids > lysine > diaminopimelate epimerase (1):
- CsaV3_4G024670

Amino acid metabolism > biosynthesis > aspartate family > aspartate-derived amino acids > lysine > diaminopimelate decarboxylase (1):
- CsaV3_2G014950
